Organism: Nitrogeniibacter mangrovi. Proteins placed by automatic annotation (unreviewed entries).

Sub-pathway: (R)-lactate from methylglyoxal
Step 1 of 2: lactoylglutathione lyase (EC 4.4.1.5). Genes: gloA (G3580_15790, A0A6C1B689)
  (R)-S-lactoylglutathione = methylglyoxal + glutathione [RHEA:19069]
Step 2 of 2: hydroxyacylglutathione hydrolase (EC 3.1.2.6). Genes: gloB (G3580_10650, A0A6C1B747)
  an S-(2-hydroxyacyl)glutathione + H2O = a 2-hydroxy carboxylate + glutathione + H(+) [RHEA:21864]

Pathway: methylglyoxal degradation (secondary metabolite metabolism) in Nitrogeniibacter mangrovi.
